Organism: Populus alba x Populus glandulosa

Receptors in cell-cell communication lists:
1. Pag.A02G001982.2.v3.1: listed by PlantPhoneDB; from orthologs
2. Pag.A02G001982.3.v3.1: listed by PlantPhoneDB; from orthologs
3. Pag.A02G002011.1.v3.1: listed by PlantPhoneDB; from orthologs
4. Pag.A10G000540.3.v3.1: listed by PlantPhoneDB; from orthologs
5. Pag.A10G000540.4.v3.1: listed by PlantPhoneDB; from orthologs
6. Pag.A10G001393.1.v3.1: listed by PlantPhoneDB; from orthologs
7. Pag.B01G000481.1.v3.1: listed by PlantPhoneDB; from orthologs
8. Pag.B01G000481.2.v3.1: listed by PlantPhoneDB; from orthologs
9. Pag.B01G000494.1.v3.1: listed by PlantPhoneDB; from orthologs
10. Pag.B05G001361.1.v3.1: listed by PlantPhoneDB; from orthologs
11. Pag.B06G002012.1.v3.1: listed by PlantPhoneDB; from orthologs
12. Pag.B10G000835.9.v3.1: listed by PlantPhoneDB; from orthologs

Ligand: Pag.A14G001334.1.v3.1